Pym1
Organism: Mus musculus (translated from human by orthology)
Evidence: text mining, prediction, high-throughput screens or automatic expansion of pathway diagrams; not curated as such by hand
Identifier: Q8CHP5
Protein name: Partner of Y14 and mago

Text-mined or predicted regulation:
1. Transcription factors without a cited paper, each regulates transcription of Pym1: Arid2, Znf639 [ReMap, DoRothEA confidence D]; Ctcf, Egr1, Esr1, Foxa1, Hnf4a, Tfap2c [PAZAR, DoRothEA confidence D]; E2f1 [ARACNe-GTEx, PAZAR, DoRothEA confidence D]; Elk1 [HOCOMOCO, JASPAR, ReMap, DoRothEA confidence C]; Elk4, Zbtb7a [ENCODE-proximal]; Ep300 [ENCODE-distal]; Ets1 [HOCOMOCO, JASPAR, PAZAR, DoRothEA confidence C]